L-cysteine biosynthesis in Echinicola strongylocentroti

Class: Amino-acid biosynthesis. Proteins placed by automatic annotation (unreviewed entries).

Sub-pathway: L-cysteine from L-homocysteine and L-serine
Step 1 of 2: cystathionine beta-synthase (EC 4.2.1.22). Genes: DN752_06430 (A0A2Z4IH89)
  L-homocysteine + L-serine = L,L-cystathionine + H2O [RHEA:10112]

Sub-pathway: L-cysteine from L-serine
Step 2 of 2: cysteine synthase (EC 2.5.1.47). Genes: cysM (DN752_07645, A0A2Z4IHH1)
  O-acetyl-L-serine + hydrogen sulfide = L-cysteine + acetate [RHEA:14829]
